Pathway: Fatty acid biosynthesis - Lutimonas zeaxanthinifaciens
KEGG pathway luy00061
Organism: Lutimonas zeaxanthinifaciens (Prokaryotes > Bacteria > Bacteroidota > Lutimonas)
The steps and any description are KEGG's general ones. This genome's genes are matched to them by orthology.
Class: Metabolism > Lipid metabolism

## Fatty acid biosynthesis, elongation (module M00083, complete in this genome)
1) Acetyl-[acyl-carrier protein] + Malonyl-[acyl-carrier protein] => Acetoacetyl-[acp]. Acetyl-[acyl-carrier protein] + Malonyl-[acyl-carrier protein] <=> Acetoacetyl-[acp] + CO2 + Acyl-carrier protein (R04355, EC 2.3.1.179, 2.3.1.41). Catalysed by 3-oxoacyl-[acyl-carrier-protein] synthase I: QZH61_09925; 3-oxoacyl-[acyl-carrier-protein] synthase II: fabF (QZH61_14680).
2) Acetoacetyl-[acp] <=> (3R)-3-Hydroxybutanoyl-[acyl-carrier protein]. (3R)-3-Hydroxybutanoyl-[acyl-carrier protein] + NADP+ <=> Acetoacetyl-[acp] + NADPH + H+ (R04533, EC 1.1.1.100). Catalysed by 3-oxoacyl-[acyl-carrier protein] reductase: QZH61_02240, QZH61_08395, fabG (QZH61_08675).
3) (3R)-3-Hydroxybutanoyl-[acyl-carrier protein] <=> But-2-enoyl-[acyl-carrier protein]. (3R)-3-Hydroxybutanoyl-[acyl-carrier protein] <=> But-2-enoyl-[acyl-carrier protein] + H2O (R04428, EC 4.2.1.59). Catalysed by 3-hydroxyacyl-[acyl-carrier-protein] dehydratase: QZH61_09930; UDP-3-O-[3-hydroxymyristoyl] N-acetylglucosamine deacetylase / 3-hydroxyacyl-[acyl-carrier-protein] dehydratase: QZH61_08705.
4) But-2-enoyl-[acyl-carrier protein] <=> Butyryl-[acp]. Butyryl-[acp] + NAD+ <=> But-2-enoyl-[acyl-carrier protein] + NADH + H+ (R04429, EC 1.3.1.9). Catalysed by enoyl-[acyl-carrier protein] reductase I: QZH61_09765; enoyl-[acyl-carrier protein] reductase II: QZH61_09425. Alternatively: Butyryl-[acp] + NADP+ <=> But-2-enoyl-[acyl-carrier protein] + NADPH + H+ (R04430, EC 1.3.1.10). Catalysed by enoyl-[acyl-carrier protein] reductase I: QZH61_09765.
5) Butyryl-[acp] + Malonyl-[acyl-carrier protein] => 3-Oxohexanoyl-[acp]. Butyryl-[acp] + Malonyl-[acyl-carrier protein] <=> 3-Oxohexanoyl-[acp] + CO2 + Acyl-carrier protein (R04952, EC 2.3.1.179, 2.3.1.41). Catalysed by 3-oxoacyl-[acyl-carrier-protein] synthase I: QZH61_09925; 3-oxoacyl-[acyl-carrier-protein] synthase II: fabF.
6) 3-Oxohexanoyl-[acp] <=> (3R)-3-Hydroxyhexanoyl-[acyl-carrier protein]. (3R)-3-Hydroxyhexanoyl-[acyl-carrier protein] + NADP+ <=> 3-Oxohexanoyl-[acp] + NADPH + H+ (R04953, EC 1.1.1.100). Catalysed by 3-oxoacyl-[acyl-carrier protein] reductase: QZH61_02240, QZH61_08395, fabG.
7) (3R)-3-Hydroxyhexanoyl-[acyl-carrier protein] <=> trans-Hex-2-enoyl-[acp]. (3R)-3-Hydroxyhexanoyl-[acyl-carrier protein] <=> trans-Hex-2-enoyl-[acp] + H2O (R04954, EC 4.2.1.59). Catalysed by 3-hydroxyacyl-[acyl-carrier-protein] dehydratase: QZH61_09930; UDP-3-O-[3-hydroxymyristoyl] N-acetylglucosamine deacetylase / 3-hydroxyacyl-[acyl-carrier-protein] dehydratase: QZH61_08705.
8) trans-Hex-2-enoyl-[acp] <=> Hexanoyl-[acp]. Hexanoyl-[acp] + NAD+ <=> trans-Hex-2-enoyl-[acp] + NADH + H+ (R04955, EC 1.3.1.9). Catalysed by enoyl-[acyl-carrier protein] reductase I: QZH61_09765; enoyl-[acyl-carrier protein] reductase II: QZH61_09425. Alternatively: Hexanoyl-[acp] + NADP+ <=> trans-Hex-2-enoyl-[acp] + NADPH + H+ (R04956, EC 1.3.1.10). Catalysed by enoyl-[acyl-carrier protein] reductase I: QZH61_09765.
9) Hexanoyl-[acp] + Malonyl-[acyl-carrier protein] => 3-Oxooctanoyl-[acp]. Hexanoyl-[acp] + Malonyl-[acyl-carrier protein] <=> 3-Oxooctanoyl-[acp] + CO2 + Acyl-carrier protein (R04957, EC 2.3.1.179, 2.3.1.41). Catalysed by 3-oxoacyl-[acyl-carrier-protein] synthase I: QZH61_09925; 3-oxoacyl-[acyl-carrier-protein] synthase II: fabF.
10) 3-Oxooctanoyl-[acp] <=> (3R)-3-Hydroxyoctanoyl-[acyl-carrier protein]. (3R)-3-Hydroxyoctanoyl-[acyl-carrier protein] + NADP+ <=> 3-Oxooctanoyl-[acp] + NADPH + H+ (R04536, EC 1.1.1.100). Catalysed by 3-oxoacyl-[acyl-carrier protein] reductase: QZH61_02240, QZH61_08395, fabG.
11) (3R)-3-Hydroxyoctanoyl-[acyl-carrier protein] <=> trans-Oct-2-enoyl-[acp]. (3R)-3-Hydroxyoctanoyl-[acyl-carrier protein] <=> trans-Oct-2-enoyl-[acp] + H2O (R04537, EC 4.2.1.59). Catalysed by 3-hydroxyacyl-[acyl-carrier-protein] dehydratase: QZH61_09930; UDP-3-O-[3-hydroxymyristoyl] N-acetylglucosamine deacetylase / 3-hydroxyacyl-[acyl-carrier-protein] dehydratase: QZH61_08705.
12) trans-Oct-2-enoyl-[acp] <=> Octanoyl-[acp]. Octanoyl-[acp] + NAD+ <=> trans-Oct-2-enoyl-[acp] + NADH + H+ (R04958, EC 1.3.1.9). Catalysed by enoyl-[acyl-carrier protein] reductase I: QZH61_09765; enoyl-[acyl-carrier protein] reductase II: QZH61_09425. Alternatively: Octanoyl-[acp] + NADP+ <=> trans-Oct-2-enoyl-[acp] + NADPH + H+ (R04959, EC 1.3.1.10). Catalysed by enoyl-[acyl-carrier protein] reductase I: QZH61_09765.
13) Octanoyl-[acp] + Malonyl-[acyl-carrier protein] => 3-Oxodecanoyl-[acp]. Octanoyl-[acp] + Malonyl-[acyl-carrier protein] <=> 3-Oxodecanoyl-[acp] + CO2 + Acyl-carrier protein (R04960, EC 2.3.1.179, 2.3.1.41). Catalysed by 3-oxoacyl-[acyl-carrier-protein] synthase I: QZH61_09925; 3-oxoacyl-[acyl-carrier-protein] synthase II: fabF.
14) 3-Oxodecanoyl-[acp] <=> (3R)-3-Hydroxydecanoyl-[acyl-carrier protein]. (3R)-3-Hydroxydecanoyl-[acyl-carrier protein] + NADP+ <=> 3-Oxodecanoyl-[acp] + NADPH (R04534, EC 1.1.1.100). Catalysed by 3-oxoacyl-[acyl-carrier protein] reductase: QZH61_02240, QZH61_08395, fabG.
15) (3R)-3-Hydroxydecanoyl-[acyl-carrier protein] <=> trans-Dec-2-enoyl-[acp]. (3R)-3-Hydroxydecanoyl-[acyl-carrier protein] <=> trans-Dec-2-enoyl-[acp] + H2O (R04535, EC 4.2.1.59). Catalysed by 3-hydroxyacyl-[acyl-carrier-protein] dehydratase: QZH61_09930; UDP-3-O-[3-hydroxymyristoyl] N-acetylglucosamine deacetylase / 3-hydroxyacyl-[acyl-carrier-protein] dehydratase: QZH61_08705.
16) trans-Dec-2-enoyl-[acp] <=> Decanoyl-[acp]. Decanoyl-[acp] + NAD+ <=> trans-Dec-2-enoyl-[acp] + NADH + H+ (R04961, EC 1.3.1.9). Catalysed by enoyl-[acyl-carrier protein] reductase I: QZH61_09765; enoyl-[acyl-carrier protein] reductase II: QZH61_09425. Alternatively: Decanoyl-[acp] + NADP+ <=> trans-Dec-2-enoyl-[acp] + NADPH + H+ (R04962, EC 1.3.1.10). Catalysed by enoyl-[acyl-carrier protein] reductase I: QZH61_09765.
17) Decanoyl-[acp] + Malonyl-[acyl-carrier protein] => 3-Oxododecanoyl-[acp]. Decanoyl-[acp] + Malonyl-[acyl-carrier protein] <=> 3-Oxododecanoyl-[acp] + CO2 + Acyl-carrier protein (R04963, EC 2.3.1.179, 2.3.1.41). Catalysed by 3-oxoacyl-[acyl-carrier-protein] synthase I: QZH61_09925; 3-oxoacyl-[acyl-carrier-protein] synthase II: fabF.
18) 3-Oxododecanoyl-[acp] <=> (3R)-3-Hydroxydodecanoyl-[acyl-carrier protein]. (3R)-3-Hydroxydodecanoyl-[acyl-carrier protein] + NADP+ <=> 3-Oxododecanoyl-[acp] + NADPH + H+ (R04964, EC 1.1.1.100). Catalysed by 3-oxoacyl-[acyl-carrier protein] reductase: QZH61_02240, QZH61_08395, fabG.
19) (3R)-3-Hydroxydodecanoyl-[acyl-carrier protein] <=> trans-Dodec-2-enoyl-[acp]. (3R)-3-Hydroxydodecanoyl-[acyl-carrier protein] <=> trans-Dodec-2-enoyl-[acp] + H2O (R04965, EC 4.2.1.59). Catalysed by 3-hydroxyacyl-[acyl-carrier-protein] dehydratase: QZH61_09930; UDP-3-O-[3-hydroxymyristoyl] N-acetylglucosamine deacetylase / 3-hydroxyacyl-[acyl-carrier-protein] dehydratase: QZH61_08705.
20) trans-Dodec-2-enoyl-[acp] <=> Dodecanoyl-[acyl-carrier protein]. Dodecanoyl-[acyl-carrier protein] + NAD+ <=> trans-Dodec-2-enoyl-[acp] + NADH + H+ (R04724, EC 1.3.1.9). Catalysed by enoyl-[acyl-carrier protein] reductase I: QZH61_09765; enoyl-[acyl-carrier protein] reductase II: QZH61_09425. Alternatively: Dodecanoyl-[acyl-carrier protein] + NADP+ <=> trans-Dodec-2-enoyl-[acp] + NADPH + H+ (R04725, EC 1.3.1.10). Catalysed by enoyl-[acyl-carrier protein] reductase I: QZH61_09765.
21) Dodecanoyl-[acyl-carrier protein] + Malonyl-[acyl-carrier protein] => 3-Oxotetradecanoyl-[acp]. Dodecanoyl-[acyl-carrier protein] + Malonyl-[acyl-carrier protein] <=> 3-Oxotetradecanoyl-[acp] + CO2 + Acyl-carrier protein (R04726, EC 2.3.1.179, 2.3.1.41). Catalysed by 3-oxoacyl-[acyl-carrier-protein] synthase I: QZH61_09925; 3-oxoacyl-[acyl-carrier-protein] synthase II: fabF.
22) 3-Oxotetradecanoyl-[acp] <=> (3R)-3-Hydroxytetradecanoyl-[acyl-carrier protein]. (3R)-3-Hydroxytetradecanoyl-[acyl-carrier protein] + NADP+ <=> 3-Oxotetradecanoyl-[acp] + NADPH + H+ (R04566, EC 1.1.1.100). Catalysed by 3-oxoacyl-[acyl-carrier protein] reductase: QZH61_02240, QZH61_08395, fabG.
23) (3R)-3-Hydroxytetradecanoyl-[acyl-carrier protein] <=> trans-Tetradec-2-enoyl-[acp]. (3R)-3-Hydroxytetradecanoyl-[acyl-carrier protein] <=> trans-Tetradec-2-enoyl-[acp] + H2O (R04568, EC 4.2.1.59). Catalysed by 3-hydroxyacyl-[acyl-carrier-protein] dehydratase: QZH61_09930; UDP-3-O-[3-hydroxymyristoyl] N-acetylglucosamine deacetylase / 3-hydroxyacyl-[acyl-carrier-protein] dehydratase: QZH61_08705.
24) trans-Tetradec-2-enoyl-[acp] <=> Tetradecanoyl-[acp]. Tetradecanoyl-[acp] + NAD+ <=> trans-Tetradec-2-enoyl-[acp] + NADH + H+ (R04966, EC 1.3.1.9). Catalysed by enoyl-[acyl-carrier protein] reductase I: QZH61_09765; enoyl-[acyl-carrier protein] reductase II: QZH61_09425. Alternatively: Tetradecanoyl-[acp] + NADP+ <=> trans-Tetradec-2-enoyl-[acp] + NADPH + H+ (R04967, EC 1.3.1.10). Catalysed by enoyl-[acyl-carrier protein] reductase I: QZH61_09765.
25) Tetradecanoyl-[acp] + Malonyl-[acyl-carrier protein] => 3-Oxohexadecanoyl-[acp]. Tetradecanoyl-[acp] + Malonyl-[acyl-carrier protein] <=> 3-Oxohexadecanoyl-[acp] + CO2 + Acyl-carrier protein (R04968, EC 2.3.1.179, 2.3.1.41). Catalysed by 3-oxoacyl-[acyl-carrier-protein] synthase I: QZH61_09925; 3-oxoacyl-[acyl-carrier-protein] synthase II: fabF.
26) 3-Oxohexadecanoyl-[acp] <=> (3R)-3-Hydroxypalmitoyl-[acyl-carrier protein]. (3R)-3-Hydroxypalmitoyl-[acyl-carrier protein] + NADP+ <=> 3-Oxohexadecanoyl-[acp] + NADPH + H+ (R04543, EC 1.1.1.100). Catalysed by 3-oxoacyl-[acyl-carrier protein] reductase: QZH61_02240, QZH61_08395, fabG.
27) (3R)-3-Hydroxypalmitoyl-[acyl-carrier protein] <=> trans-Hexadec-2-enoyl-[acp]. (3R)-3-Hydroxypalmitoyl-[acyl-carrier protein] <=> trans-Hexadec-2-enoyl-[acp] + H2O (R04544, EC 4.2.1.59). Catalysed by 3-hydroxyacyl-[acyl-carrier-protein] dehydratase: QZH61_09930; UDP-3-O-[3-hydroxymyristoyl] N-acetylglucosamine deacetylase / 3-hydroxyacyl-[acyl-carrier-protein] dehydratase: QZH61_08705.
28) trans-Hexadec-2-enoyl-[acp] <=> Hexadecanoyl-[acp]. Hexadecanoyl-[acp] + NAD+ <=> trans-Hexadec-2-enoyl-[acp] + NADH + H+ (R04969, EC 1.3.1.9). Catalysed by enoyl-[acyl-carrier protein] reductase I: QZH61_09765; enoyl-[acyl-carrier protein] reductase II: QZH61_09425. Alternatively: Hexadecanoyl-[acp] + NADP+ <=> trans-Hexadec-2-enoyl-[acp] + NADPH + H+ (R04970, EC 1.3.1.10). Catalysed by enoyl-[acyl-carrier protein] reductase I: QZH61_09765.

## Fatty acid biosynthesis, initiation (module M00082, complete in this genome)
1) Acetyl-CoA <=> Malonyl-CoA. ATP + Acetyl-CoA + HCO3- <=> ADP + Orthophosphate + Malonyl-CoA (R00742, EC 6.4.1.2). Catalysed by acetyl-CoA carboxylase, biotin carboxylase subunit: accC (QZH61_02115), accC (QZH61_14465); acetyl-CoA carboxylase carboxyl transferase subunit alpha: QZH61_06205; acetyl-CoA carboxylase carboxyl transferase subunit beta: accD (QZH61_00410); acetyl-CoA carboxylase biotin carboxyl carrier protein: accB (QZH61_14470).
2) Malonyl-CoA => Malonyl-[acyl-carrier protein]. Malonyl-CoA + Acyl-carrier protein <=> CoA + Malonyl-[acyl-carrier protein] (R01626, EC 2.3.1.39). Catalysed by [acyl-carrier-protein] S-malonyltransferase: fabD (QZH61_01520).
3) From the substrate of step 1: Acetyl-CoA => Acetyl-[acyl-carrier protein]. Reaction R01624. No gene is listed for this step.
4) Acetyl-[acyl-carrier protein] + Malonyl-[acyl-carrier protein] => Acetoacetyl-[acp]. Reaction R04355 (QZH61_09925, fabF), as in step 1 of module M00083.
- Alternative to steps 3-4: Acetyl-CoA + Malonyl-[acyl-carrier protein] => Acetoacetyl-[acp]. Acetyl-CoA + Malonyl-[acyl-carrier protein] <=> Acetoacetyl-[acp] + CoA + CO2 (R10707, EC 2.3.1.180). Catalysed by 3-oxoacyl-[acyl-carrier-protein] synthase III: QZH61_04395, QZH61_04820, QZH61_14475.

## Further reactions
- Hexadecanoic acid => Palmitoyl-CoA. ATP + Hexadecanoic acid + CoA <=> AMP + Palmitoyl-CoA + Diphosphate (R01280, EC 6.2.1.3). Catalysed by long-chain-fatty-acid---CoA ligase: QZH61_06340, QZH61_10860, QZH61_11415, QZH61_12215.
- Acyl-[acyl-carrier protein] + Malonyl-[acyl-carrier protein] => 3-Oxoacyl-[acyl-carrier protein]. Acyl-[acyl-carrier protein] + Malonyl-[acyl-carrier protein] <=> 3-Oxoacyl-[acyl-carrier protein] + CO2 + Acyl-carrier protein (R02768, EC 2.3.1.179, 2.3.1.41). Catalysed by 3-oxoacyl-[acyl-carrier-protein] synthase I: QZH61_09925; 3-oxoacyl-[acyl-carrier-protein] synthase II: fabF.
- 3-Oxoacyl-[acyl-carrier protein] <=> (3R)-3-Hydroxyacyl-[acyl-carrier protein]. (3R)-3-Hydroxyacyl-[acyl-carrier protein] + NADP+ <=> 3-Oxoacyl-[acyl-carrier protein] + NADPH + H+ (R02767, EC 1.1.1.100). Catalysed by 3-oxoacyl-[acyl-carrier protein] reductase: QZH61_02240, QZH61_08395, fabG.
- (3R)-3-Hydroxyacyl-[acyl-carrier protein] <=> trans-2,3-Dehydroacyl-[acyl-carrier protein]. (3R)-3-Hydroxyacyl-[acyl-carrier protein] <=> trans-2,3-Dehydroacyl-[acyl-carrier protein] + H2O (R10208, EC 4.2.1.59). Catalysed by 3-hydroxyacyl-[acyl-carrier-protein] dehydratase: QZH61_09930; UDP-3-O-[3-hydroxymyristoyl] N-acetylglucosamine deacetylase / 3-hydroxyacyl-[acyl-carrier-protein] dehydratase: QZH61_08705.
- trans-2,3-Dehydroacyl-[acyl-carrier protein] <=> Acyl-[acyl-carrier protein]. Acyl-[acyl-carrier protein] + NAD+ <=> trans-2,3-Dehydroacyl-[acyl-carrier protein] + NADH + H+ (R01403, EC 1.3.1.9). Catalysed by enoyl-[acyl-carrier protein] reductase I: QZH61_09765; enoyl-[acyl-carrier protein] reductase II: QZH61_09425.
- trans-2,3-Dehydroacyl-[acyl-carrier protein] <=> Acyl-[acyl-carrier protein]. Acyl-[acyl-carrier protein] + NADP+ <=> trans-2,3-Dehydroacyl-[acyl-carrier protein] + NADPH + H+ (R01404, EC 1.3.1.10). Catalysed by enoyl-[acyl-carrier protein] reductase I: QZH61_09765.
- Hexadecanoyl-[acp] + Malonyl-[acyl-carrier protein] => 3-Oxostearoyl-[acp]. Hexadecanoyl-[acp] + Malonyl-[acyl-carrier protein] <=> 3-Oxostearoyl-[acp] + Acyl-carrier protein + CO2 (R07762, EC 2.3.1.179, 2.3.1.41). Catalysed by 3-oxoacyl-[acyl-carrier-protein] synthase I: QZH61_09925; 3-oxoacyl-[acyl-carrier-protein] synthase II: fabF.
- 3-Oxostearoyl-[acp] <=> (3R)-3-Hydroxyoctadecanoyl-[acyl-carrier protein]. 3-Oxostearoyl-[acp] + NADPH + H+ <=> (3R)-3-Hydroxyoctadecanoyl-[acyl-carrier protein] + NADP+ (R07763, EC 1.1.1.100). Catalysed by 3-oxoacyl-[acyl-carrier protein] reductase: QZH61_02240, QZH61_08395, fabG.
- (3R)-3-Hydroxyoctadecanoyl-[acyl-carrier protein] <=> (2E)-Octadecenoyl-[acp]. (3R)-3-Hydroxyoctadecanoyl-[acyl-carrier protein] <=> (2E)-Octadecenoyl-[acp] + H2O (R07764, EC 2.3.1.-, 4.2.1.-). Catalysed by 3-hydroxyacyl-[acyl-carrier-protein] dehydratase: QZH61_09930.
- (2E)-Octadecenoyl-[acp] <=> Octadecanoyl-[acyl-carrier protein]. (2E)-Octadecenoyl-[acp] + NADH + H+ <=> Octadecanoyl-[acyl-carrier protein] + NAD+ (R07765, EC 1.3.1.9). Catalysed by enoyl-[acyl-carrier protein] reductase I: QZH61_09765; enoyl-[acyl-carrier protein] reductase II: QZH61_09425.
- Octadecanoyl-[acyl-carrier protein] => Oleoyl-[acyl-carrier protein]. Octadecanoyl-[acyl-carrier protein] + 2 Reduced ferredoxin + Oxygen + 2 H+ <=> Oleoyl-[acyl-carrier protein] + 2 Oxidized ferredoxin + 2 H2O (R03370, EC 1.14.19.2). Catalysed by acyl-[acyl-carrier protein] desaturase: QZH61_13730.
- Hexadecanoyl-[acp] => Hexadecenoyl-[acyl-carrier protein]. Hexadecanoyl-[acp] + 2 Reduced ferredoxin + Oxygen + 2 H+ <=> Hexadecenoyl-[acyl-carrier protein] + 2 Oxidized ferredoxin + 2 H2O (R08161, EC 1.14.19.2). Catalysed by acyl-[acyl-carrier protein] desaturase: QZH61_13730.
- Long-chain fatty acid => Long-chain acyl-CoA. ATP + Long-chain fatty acid + CoA <=> AMP + Diphosphate + Long-chain acyl-CoA (R00390, EC 6.2.1.3). Catalysed by long-chain-fatty-acid---CoA ligase: QZH61_06340, QZH61_10860, QZH61_11415, QZH61_12215.

## Other genes on the map
- QZH61_09920: phosphopantetheine-binding protein [K02078]
- QZH61_14675: acyl carrier protein [K02078]

## Modules complete in this genome
- beta-Oxidation, acyl-CoA synthesis (M00086)
- Fatty acid biosynthesis, initiation (M00082)
- Fatty acid biosynthesis, elongation (M00083)
